One carbon pool by folate - Alnus glutinosa (common alder)
KEGG pathway aglu00670
Organism: Alnus glutinosa (common alder) (Eukaryotes > Plants > Eudicots > Birch family)
Genes are placed on KEGG's reference pathway by orthology. The organism may not use every step.
Class: Metabolism > Metabolism of cofactors and vitamins

## C1-unit interconversion, prokaryotes (module M00140, complete in this genome)
1) Tetrahydrofolate <=> 5,10-Methylenetetrahydrofolate. 5,10-Methylenetetrahydrofolate + Glycine + H2O <=> Tetrahydrofolate + L-Serine (R00945, EC 2.1.2.1). Catalysed by glycine hydroxymethyltransferase: 133851102, 133854042, 133866604, 133870946, 133871771, 133881536.
2) 5,10-Methylenetetrahydrofolate <=> 5,10-Methenyltetrahydrofolate. 5,10-Methylenetetrahydrofolate + NADP+ <=> 5,10-Methenyltetrahydrofolate + NADPH (R01220, EC 1.5.1.5). Catalysed by methylenetetrahydrofolate dehydrogenase (NADP+) / methenyltetrahydrofolate cyclohydrolase: 133852465, 133863496, 133873822.
3) 5,10-Methenyltetrahydrofolate <=> 10-Formyltetrahydrofolate. 5,10-Methenyltetrahydrofolate + H2O <=> 10-Formyltetrahydrofolate + H+ (R01655, EC 3.5.4.9). Catalysed by methylenetetrahydrofolate dehydrogenase (NADP+) / methenyltetrahydrofolate cyclohydrolase: 133852465, 133863496, 133873822.
4) 10-Formyltetrahydrofolate <=> Tetrahydrofolate. Tetrahydrofolate + Formate + ATP <=> ADP + Orthophosphate + 10-Formyltetrahydrofolate (R00943, EC 6.3.4.3). Catalysed by formate--tetrahydrofolate ligase: 133877438.

## Betaine biosynthesis, choline => betaine (module M00555, complete in this genome)
1) Choline => Betaine aldehyde. Choline + Oxygen + 2 Reduced ferredoxin + 2 H+ <=> Betaine aldehyde + 2 H2O + 2 Oxidized ferredoxin (R07409, EC 1.14.15.7). Catalysed by choline monooxygenase: 133870957.
2) Betaine aldehyde => Betaine. Betaine aldehyde + NAD+ + H2O <=> Betaine + NADH + 2 H+ (R02565, EC 1.2.1.8). Catalysed by betaine-aldehyde dehydrogenase: 133875601; aldehyde dehydrogenase family 7 member A1: 133857180. Alternatively: Betaine aldehyde + NADP+ + H2O <=> Betaine + NADPH + 2 H+ (R02566, EC 1.2.1.8). Catalysed by betaine-aldehyde dehydrogenase: 133875601; aldehyde dehydrogenase family 7 member A1: 133857180.

## Methionine degradation (module M00035, partly present)
1) L-Methionine => S-Adenosyl-L-methionine. Orthophosphate + Diphosphate + S-Adenosyl-L-methionine <=> ATP + L-Methionine + H2O (R00177, EC 2.5.1.6). Catalysed by S-adenosylmethionine synthetase: 133851145, 133851195, 133851197, 133873693.
2) S-Adenosyl-L-methionine => S-Adenosyl-L-homocysteine. S-Adenosyl-L-methionine + DNA cytosine <=> S-Adenosyl-L-homocysteine + 5-Methylcytosine in DNA (R04858, EC 2.1.1.37). Catalysed by DNA (cytosine-5)-methyltransferase 1: 133854104, 133865987, 133876967; DNA (cytosine-5)-methyltransferase 3: 133851097.
3) S-Adenosyl-L-homocysteine => L-Homocysteine. S-Adenosyl-L-homocysteine + H2O <=> Adenosine + L-Homocysteine (R00192, EC 3.13.2.1). Catalysed by adenosylhomocysteinase: 133871762.
4) L-Serine + L-Homocysteine => L-Cystathionine. Reaction R01290. No gene is listed for this step.

## Further reactions
* Tetrahydrofolate <=> 5,10-Methylenetetrahydrofolate. [Protein]-S8-aminomethyldihydrolipoyllysine + Tetrahydrofolate <=> Dihydrolipoylprotein + 5,10-Methylenetetrahydrofolate + Ammonia (R04125, EC 2.1.2.10). Catalysed by glycine cleavage system T protein (aminomethyltransferase): 133867680.
* 5,10-Methylenetetrahydrofolate <=> Dihydrofolate. dUMP + 5,10-Methylenetetrahydrofolate <=> Dihydrofolate + dTMP (R02101, EC 2.1.1.45). Catalysed by dihydrofolate reductase / thymidylate synthase: 133872031, 133882221.
* Dihydrofolate <=> Tetrahydrofolate. Tetrahydrofolate + NAD+ <=> Dihydrofolate + NADH + H+ (R00936, EC 1.5.1.3). Catalysed by dihydrofolate reductase / thymidylate synthase: 133872031, 133882221.
* Dihydrofolate <=> Tetrahydrofolate. Tetrahydrofolate + NADP+ <=> Dihydrofolate + NADPH + H+ (R00939, EC 1.5.1.3). Catalysed by dihydrofolate reductase / thymidylate synthase: 133872031, 133882221.
* 5,10-Methylenetetrahydrofolate => 5-Methyltetrahydrofolate. 5-Methyltetrahydrofolate + NAD+ <=> 5,10-Methylenetetrahydrofolate + NADH + H+ (R07168, EC 1.5.1.54). Catalysed by methylenetetrahydrofolate reductase (NADH): 133876136.
* 5,10-Methenyltetrahydrofolate => Folinic acid. Folinic acid <=> 5,10-Methenyltetrahydrofolate + H2O (R02300, EC 2.1.2.10). Catalysed by glycine cleavage system T protein (aminomethyltransferase): 133867680.
* Folinic acid => 5,10-Methenyltetrahydrofolate. ATP + Folinic acid + H+ <=> ADP + Orthophosphate + 5,10-Methenyltetrahydrofolate (R02301, EC 6.3.3.2). Catalysed by 5-formyltetrahydrofolate cyclo-ligase: 133865888, 133867507, 133874541.
* 5,10-Methenyltetrahydrofolate => Tetrahydrofolate. 5'-Phosphoribosylglycinamide + 5,10-Methenyltetrahydrofolate + H2O <=> 5'-Phosphoribosyl-N-formylglycinamide + Tetrahydrofolate (R04326, EC 2.1.2.2). Catalysed by phosphoribosylglycinamide formyltransferase: 133869920.
* 10-Formyltetrahydrofolate => Tetrahydrofolate. 10-Formyltetrahydrofolate + H2O <=> Formate + Tetrahydrofolate (R00944, EC 3.5.1.10). Catalysed by formyltetrahydrofolate deformylase: 133853683.
* 10-Formyltetrahydrofolate <=> Tetrahydrofolate. 10-Formyltetrahydrofolate + 5'-Phosphoribosylglycinamide <=> Tetrahydrofolate + 5'-Phosphoribosyl-N-formylglycinamide (R04325, EC 2.1.2.2). Catalysed by phosphoribosylglycinamide formyltransferase: 133869920.
* 10-Formyltetrahydrofolate <=> Tetrahydrofolate. 10-Formyltetrahydrofolate + 1-(5'-Phosphoribosyl)-5-amino-4-imidazolecarboxamide <=> Tetrahydrofolate + 1-(5'-Phosphoribosyl)-5-formamido-4-imidazolecarboxamide (R04560, EC 2.1.2.3). Catalysed by phosphoribosylaminoimidazolecarboxamide formyltransferase / IMP cyclohydrolase: 133868782.
* L-Homocysteine => L-Methionine. S-Methyl-L-methionine + L-Homocysteine <=> 2 L-Methionine (R11063, EC 2.1.1.10). Catalysed by homocysteine S-methyltransferase: 133852450, 133866547, 133875363.
* Folate => Tetrahydrofolate. Tetrahydrofolate + 2 NAD+ <=> Folate + 2 NADH + 2 H+ (R00937, EC 1.5.1.3). Catalysed by dihydrofolate reductase / thymidylate synthase: 133872031, 133882221.
* Folate => Tetrahydrofolate. Tetrahydrofolate + 2 NADP+ <=> Folate + 2 NADPH + 2 H+ (R00940, EC 1.5.1.3). Catalysed by dihydrofolate reductase / thymidylate synthase: 133872031, 133882221.
* Folate <=> Dihydrofolate. Dihydrofolate + NAD+ <=> Folate + NADH + H+ (R02235, EC 1.5.1.3). Catalysed by dihydrofolate reductase / thymidylate synthase: 133872031, 133882221.
* Folate <=> Dihydrofolate. Dihydrofolate + NADP+ <=> Folate + NADPH + H+ (R02236, EC 1.5.1.3). Catalysed by dihydrofolate reductase / thymidylate synthase: 133872031, 133882221.

## Other genes on the map
* 133867269: glycine dehydrogenase (decarboxylating), mitochondrial [K00281; EC 1.4.4.2]
* 133879952: dihydrolipoyl dehydrogenase 2, chloroplastic-like [K00382; EC 1.8.1.4]
* 133883080: dihydrolipoyl dehydrogenase, mitochondrial [K00382; EC 1.8.1.4]
* 133854624: glycine cleavage system H protein, mitochondrial-like [K02437]
* 133857795: glycine cleavage system H protein 2, mitochondrial-like [K02437]
* 133867624: glycine cleavage system H protein 2, mitochondrial [K02437]

## Modules complete in this genome
* Tetrahydrofolate biosynthesis, GTP => THF (M00126)
* C1-unit interconversion, prokaryotes (M00140)
* Betaine biosynthesis, choline => betaine (M00555)
* Glycine cleavage system (M00621)
